IMP biosynthesis via de novo pathway in Desulfovibrio psychrotolerans

Class: Purine metabolism. Proteins placed by automatic annotation (unreviewed entries).

Sub-pathway: N(1)-(5-phospho-D-ribosyl)glycinamide from 5-phospho-alpha-D-ribose 1-diphosphate
Step 1 of 2: amidophosphoribosyltransferase (EC 2.4.2.14). Genes: purF (DSM19430T_28980, A0A7J0BZ17)
  5-phospho-beta-D-ribosylamine + L-glutamate + diphosphate = 5-phospho-alpha-D-ribose 1-diphosphate + L-glutamine + H2O [RHEA:14905]
Step 2 of 2: phosphoribosylamine--glycine ligase (EC 6.3.4.13). Genes: purD (DSM19430T_15180, A0A7J0BUZ5)
  5-phospho-beta-D-ribosylamine + glycine + ATP = N(1)-(5-phospho-beta-D-ribosyl)glycinamide + ADP + phosphate + H(+) [RHEA:17453]

Sub-pathway: N(2)-formyl-N(1)-(5-phospho-D-ribosyl)glycinamide from N(1)-(5-phospho-D-ribosyl)glycinamide (10-formyl THF route)
Step 1 of 1: phosphoribosylglycinamide formyltransferase 1 (EC 2.1.2.2). Genes: purN (DSM19430T_06750, A0A7J0BRY7)
  N(1)-(5-phospho-beta-D-ribosyl)glycinamide + (6R)-10-formyltetrahydrofolate = N(2)-formyl-N(1)-(5-phospho-beta-D-ribosyl)glycinamide + (6S)-5,6,7,8-tetrahydrofolate + H(+) [RHEA:15053]

Sub-pathway: N(2)-formyl-N(1)-(5-phospho-D-ribosyl)glycinamide from N(1)-(5-phospho-D-ribosyl)glycinamide (formate route)
Step 1 of 1: phosphoribosylglycinamide formyltransferase 2 (EC 6.3.1.21). Genes: purT (DSM19430T_16920, A0A7J0BTL1)
  N(1)-(5-phospho-beta-D-ribosyl)glycinamide + formate + ATP = N(2)-formyl-N(1)-(5-phospho-beta-D-ribosyl)glycinamide + ADP + phosphate + H(+) [RHEA:24829]

Sub-pathway: 5-amino-1-(5-phospho-D-ribosyl)imidazole from N(2)-formyl-N(1)-(5-phospho-D-ribosyl)glycinamide
Step 1 of 2: phosphoribosylformylglycinamidine synthase (EC 6.3.5.3). Genes: purL (DSM19430T_28770, A0A7J0BWX3)
  N(2)-formyl-N(1)-(5-phospho-beta-D-ribosyl)glycinamide + L-glutamine + ATP + H2O = 2-formamido-N(1)-(5-O-phospho-beta-D-ribosyl)acetamidine + L-glutamate + ADP + phosphate + H(+) [RHEA:17129]
Step 2 of 2: phosphoribosylformylglycinamidine cyclo-ligase (EC 6.3.3.1). Genes: purM (DSM19430T_00230, A0A7J0BNV6)
  2-formamido-N(1)-(5-O-phospho-beta-D-ribosyl)acetamidine + ATP = 5-amino-1-(5-phospho-beta-D-ribosyl)imidazole + ADP + phosphate + H(+) [RHEA:23032]

Sub-pathway: 5-amino-1-(5-phospho-D-ribosyl)imidazole-4-carboxylate from 5-amino-1-(5-phospho-D-ribosyl)imidazole (N5-CAIR route)
Step 2 of 2: 5-(carboxyamino)imidazole ribonucleotide mutase (EC 5.4.99.18). Genes: purE (DSM19430T_15190, A0A7J0BUJ4)
  5-carboxyamino-1-(5-phospho-D-ribosyl)imidazole + H(+) = 5-amino-1-(5-phospho-D-ribosyl)imidazole-4-carboxylate [RHEA:13193]

Sub-pathway: 5-amino-1-(5-phospho-D-ribosyl)imidazole-4-carboxamide from 5-amino-1-(5-phospho-D-ribosyl)imidazole-4-carboxylate
Step 1 of 2: phosphoribosylaminoimidazolesuccinocarboxamide synthase (EC 6.3.2.6). Genes: purC (DSM19430T_14340, A0A7J0BSS3)
  5-amino-1-(5-phospho-D-ribosyl)imidazole-4-carboxylate + L-aspartate + ATP = (2S)-2-[5-amino-1-(5-phospho-beta-D-ribosyl)imidazole-4-carboxamido]succinate + ADP + phosphate + 2 H(+) [RHEA:22628]
Step 2 of 2: adenylosuccinate lyase (EC 4.3.2.2). Genes: purB (DSM19430T_07260, A0A7J0BS83)
  N(6)-(1,2-dicarboxyethyl)-AMP = fumarate + AMP [RHEA:16853]
  (2S)-2-[5-amino-1-(5-phospho-beta-D-ribosyl)imidazole-4-carboxamido]succinate = 5-amino-1-(5-phospho-beta-D-ribosyl)imidazole-4-carboxamide + fumarate [RHEA:23920]
